Organism: Rattus norvegicus (translated from human by orthology)
Evidence: text mining, prediction, high-throughput screens or automatic expansion of pathway diagrams; not curated as such by hand

Text-mined or predicted regulation:
- Transcription factors without a cited paper, each regulates transcription of [this gene product]: A0A8I5ZMQ8, Egr1, Ets1, Foxa1, Gata2, Mitf, Tfap2c [PAZAR, DoRothEA confidence D]; E2f4 [ARACNe-GTEx, PAZAR, DoRothEA confidence D]; Hnf4a [HOCOMOCO, JASPAR, PAZAR, DoRothEA confidence C]; Prdm14 [ReMap, DoRothEA confidence D]; Srebf2 [JASPAR, ReMap, DoRothEA confidence C]

Target: Arhgef11
Identifier: F1LQS9